Organism: Phyllostachys edulis
Source: MapMan bin assignment (PLAZA 5.0)

Protein complex (23):
PH02Gene00073 PH02Gene02379 PH02Gene05588 PH02Gene05771 PH02Gene07248 PH02Gene07816 PH02Gene08925 PH02Gene08940 PH02Gene08943 PH02Gene11975 PH02Gene14290 PH02Gene15355 PH02Gene16679 PH02Gene18794 PH02Gene21314 PH02Gene21436 PH02Gene23556 PH02Gene24188 PH02Gene25705 PH02Gene28307 PH02Gene29363 PH02Gene35956 PH02Gene36301

Protein (2):
PH02Gene09919, PH02Gene43297

Factor (54):
PH02Gene27434, PH02Gene21881, PH02Gene03848, PH02Gene10400, PH02Gene23017, PH02Gene10590, PH02Gene23961, PH02Gene41105, PH02Gene08583, PH02Gene29497, PH02Gene36589, PH02Gene20805, PH02Gene19775, PH02Gene47603, PH02Gene03846, PH02Gene09991, PH02Gene00645, PH02Gene01009, PH02Gene43423, PH02Gene37269, PH02Gene06471, PH02Gene02316, PH02Gene00647, PH02Gene03845, PH02Gene00646,
PH02Gene18556, PH02Gene10968, PH02Gene02315, PH02Gene02318, PH02Gene45675, PH02Gene31559, PH02Gene18657, PH02Gene30164, PH02Gene43422, PH02Gene00644, PH02Gene12006, PH02Gene19398, PH02Gene21880, PH02Gene04427, PH02Gene09094, PH02Gene29629, PH02Gene23190, PH02Gene49985, PH02Gene40825, PH02Gene03847, PH02Gene14263, PH02Gene02317, PH02Gene09060, PH02Gene22901, PH02Gene43421,
PH02Gene27168, PH02Gene10591, PH02Gene05036, PH02Gene26853

MapMan bin: Multi-process regulation > SnRK1-kinase regulatory system
Identifier: 27.3
Parent bin: Multi-process regulation
Child terms with annotated genes: Multi-process regulation > SnRK1-kinase regulatory system > SnRK1 protein kinase complex (23); Multi-process regulation > SnRK1-kinase regulatory system > SnRK1-activating protein kinase (GRIK) (2); Multi-process regulation > SnRK1-kinase regulatory system > SnRK1-interacting factor (FLZ) (54)
